Organism: Porphyromonas asaccharolytica DSM 20707. Proteins placed by automatic annotation (unreviewed entries).

Sub-pathway: isopentenyl diphosphate from 1-deoxy-D-xylulose 5-phosphate
Step 1 of 6: 1-deoxy-D-xylulose-5-phosphate reductoisomerase (EC 1.1.1.267). Genes: dxr (Poras_1485, F4KNA7)
  2-C-methyl-D-erythritol 4-phosphate + NADP(+) = 1-deoxy-D-xylulose 5-phosphate + NADPH + H(+) [RHEA:13717]
Step 3 of 6: 4-(cytidine 5'-diphospho)-2-C-methyl-D-erythritol kinase (EC 2.7.1.148). Genes: ispE (Poras_0312, F4KME7)
  4-CDP-2-C-methyl-D-erythritol + ATP = 4-CDP-2-C-methyl-D-erythritol 2-phosphate + ADP + H(+) [RHEA:18437]
Step 4 of 6: 2-C-methyl-D-erythritol 2,4-cyclodiphosphate synthase (EC 4.6.1.12). Genes: ispF (Poras_1077, F4KL07)
  4-CDP-2-C-methyl-D-erythritol 2-phosphate = 2-C-methyl-D-erythritol 2,4-cyclic diphosphate + CMP [RHEA:23864]
Step 5 of 6: (E)-4-hydroxy-3-methylbut-2-enyl-diphosphate synthase (flavodoxin) (EC 1.17.7.3). Genes: ispG (Poras_1412, F4KMW7)
  (2E)-4-hydroxy-3-methylbut-2-enyl diphosphate + oxidized [flavodoxin] + H2O + 2 H(+) = 2-C-methyl-D-erythritol 2,4-cyclic diphosphate + reduced [flavodoxin] [RHEA:43604]

Pathway: isopentenyl diphosphate biosynthesis via DXP pathway (isoprenoid biosynthesis) in Porphyromonas asaccharolytica DSM 20707.
